# Glycosaminoglycan degradation - Moniliophthora perniciosa
KEGG pathway mpr00531
Organism: Moniliophthora perniciosa (Eukaryotes > Fungi > Basidiomycetes > Agaricomycetes)
The steps and any description are KEGG's general ones. This genome's genes are matched to them by orthology.
Class: Metabolism > Glycan biosynthesis and metabolism

Reactions:
(Gal)1 (GlcNAc)2 (S)1 => (Gal)1 (GlcNAc)1 (S)1. G13074 + H2O <=> G01391 + N-Acetyl-D-glucosamine (R07809, EC 3.2.1.52). Catalysed by hexosaminidase: MPER_07179.
(Gal)1 (GlcNAc)2 (S)2 => (Gal)1 (GlcNAc)1 (S)1. G13073 + H2O <=> G01391 + N-Acetyl-D-glucosamine 6-sulfate (R07810, EC 3.2.1.52). Catalysed by hexosaminidase: MPER_07179.
